Organism: Caenorhabditis nigoni. Proteins placed by automatic annotation (unreviewed entries).

Other members. Genes: Cni-tyms-1 (B9Z55_002775, A0A2G5VLZ5)

Pathway: dTTP biosynthesis (pyrimidine metabolism) in Caenorhabditis nigoni.
